Pathway: Histidine metabolism - Bos javanicus (banteng)
KEGG pathway bjv00340
Organism: Bos javanicus (banteng) (Eukaryotes > Animals > Mammals > Artiodactyla)
Derived from the reference map by orthology, which does not show that the pathway is active here.
Only part of this genome's gene assignments is listed here.
Class: Metabolism > Amino acid metabolism

[Histidine degradation, histidine => N-formiminoglutamate => glutamate (module M00045, partly present)]
1. L-Histidine => Urocanate. L-Histidine <=> Urocanate + Ammonia (R01168, EC 4.3.1.3). Catalysed by histidine ammonia-lyase: HAL (133247761).
2. Urocanate => 4-Imidazolone-5-propanoate. 4-Imidazolone-5-propanoate <=> Urocanate + H2O (R02914, EC 4.2.1.49). Catalysed by urocanate hydratase: UROC1 (133235623).
3. 4-Imidazolone-5-propanoate => N-Formimino-L-glutamate. 4-Imidazolone-5-propanoate + H2O <=> N-Formimino-L-glutamate (R02288, EC 3.5.2.7). Catalysed by imidazolonepropionase: AMDHD1 (133247759).
4. N-Formimino-L-glutamate => N-Formyl-L-glutamate. Reaction R02286.
5. N-Formyl-L-glutamate => L-Glutamate. Reaction R00525.

[Further reactions]
* beta-Alanyl-N(pi)-methyl-L-histidine => N(pi)-Methyl-L-histidine. beta-Alanyl-N(pi)-methyl-L-histidine + H2O <=> beta-Alanine + N(pi)-Methyl-L-histidine (R03288, EC 3.4.13.20). Catalysed by beta-Ala-His dipeptidase: CNDP1 (133237460).
* Imidazole-4-acetaldehyde => Imidazole-4-acetate. Imidazole-4-acetaldehyde + NAD+ + H2O <=> Imidazole-4-acetate + NADH + H+ (R04065, EC 1.2.1.3). Catalysed by aldehyde dehydrogenase (NAD+): ALDH3A2 (133232145); aldehyde dehydrogenase family 9 member A1: ALDH9A1 (133237573).
* Carnosine => L-Histidine. Carnosine + H2O <=> beta-Alanine + L-Histidine (R01166, EC 3.4.13.18, 3.4.13.20). Catalysed by beta-Ala-His dipeptidase: CNDP1; cytosolic nonspecific dipeptidase: CNDP2 (133237461).
* N-Methylhistamine => Methylimidazole acetaldehyde. N-Methylhistamine + H2O + Oxygen <=> Methylimidazole acetaldehyde + Ammonia + Hydrogen peroxide (R04674, EC 1.4.3.4). Catalysed by monoamine oxidase: MAOB (133243453), MAOA (133243454).
* Methylimidazole acetaldehyde => Methylimidazoleacetic acid. Methylimidazole acetaldehyde + NAD+ + H2O <=> Methylimidazoleacetic acid + NADH + H+ (R04996, EC 1.2.1.5). Catalysed by aldehyde dehydrogenase (NAD(P)+): ALDH3A1 (133232142), 133241547, ALDH3B1 (133241555).
* Carnosine => beta-Alanyl-N(pi)-methyl-L-histidine. S-Adenosyl-L-methionine + Carnosine <=> S-Adenosyl-L-homocysteine + beta-Alanyl-N(pi)-methyl-L-histidine (R02144, EC 2.1.1.22). Catalysed by carnosine N-methyltransferase: CARNMT1 (133252708).
